7,8-dihydroneopterin triphosphate biosynthesis in Phytoactinopolyspora halotolerans

Class: Cofactor biosynthesis. Proteins placed by automatic annotation (unreviewed entries).

Sub-pathway: 7,8-dihydroneopterin triphosphate from GTP
Step 1 of 1: GTP cyclohydrolase I (EC 3.5.4.16). Genes: folE (G1H10_04355, A0A6L9S430)
  GTP + H2O = 7,8-dihydroneopterin 3'-triphosphate + formate + H(+) [RHEA:17473]
